MapMan bin: RNA biosynthesis > DNA-dependent RNA polymerase complexes > RNA polymerase V complex > subunit NRPE9
Species: Chenopodium quinoa
Database: MapMan bin assignment (MapMan store resource 546)
Identifier: 15.1.5.7
Parent bin: RNA biosynthesis > DNA-dependent RNA polymerase complexes > RNA polymerase V complex

Genes assigned to this bin (2):
- aur62016130-ra
- aur62041403-ra
